Organism: Boechera stricta
Source: PlantRegMap
Method: promoter scan with the factor's binding motif, no further support

Genes with the motif in their promoter (765):
Bostr.0124s0080, Bostr.0124s0105, Bostr.0124s0113, Bostr.0124s0137, Bostr.0124s0155, Bostr.0124s0168, Bostr.0201s0001, Bostr.0556s0069, Bostr.0556s0111, Bostr.0556s0132, Bostr.0556s0191, Bostr.0556s0441, Bostr.0556s0496, Bostr.0556s0497, Bostr.0556s0520, Bostr.0556s0592, Bostr.0556s0648, Bostr.0556s0661, Bostr.0556s0664, Bostr.0556s0707, Bostr.0556s0739, Bostr.0568s0023, Bostr.0568s0024, Bostr.0568s0060, Bostr.0568s0061,
Bostr.0568s0103, Bostr.0568s0125, Bostr.0568s0126, Bostr.0568s0178, Bostr.0568s0234, Bostr.0568s0285, Bostr.0568s0289, Bostr.0568s0314, Bostr.0568s0374, Bostr.0568s0379, Bostr.0568s0456, Bostr.0568s0489, Bostr.0568s0495, Bostr.0568s0541, Bostr.0597s0013, Bostr.0597s0015, Bostr.0597s0031, Bostr.0597s0054, Bostr.0597s0074, Bostr.0597s0075, Bostr.0597s0171, Bostr.0697s0044, Bostr.0697s0060, Bostr.0697s0089, Bostr.0697s0107,
Bostr.10040s0002, Bostr.10040s0037, Bostr.10040s0132, Bostr.10040s0148, Bostr.10040s0161, Bostr.10040s0164, Bostr.10040s0179, Bostr.10040s0180, Bostr.10040s0256, Bostr.10040s0295, Bostr.10040s0300, Bostr.10058s0043, Bostr.10058s0044, Bostr.10064s0050, Bostr.10199s0032, Bostr.10199s0050, Bostr.10199s0058, Bostr.10199s0069, Bostr.10199s0084, Bostr.10199s0098, Bostr.10199s0099, Bostr.10199s0123, Bostr.10199s0131, Bostr.10199s0141, Bostr.10273s0008,
Bostr.10273s0009, Bostr.10273s0068, Bostr.10273s0159, Bostr.10273s0218, Bostr.10273s0290, Bostr.10273s0371, Bostr.1040s0074, Bostr.10479s0001, Bostr.10479s0002, Bostr.10689s0006, Bostr.10689s0020, Bostr.10689s0025, Bostr.10689s0043, Bostr.10689s0084, Bostr.10689s0093, Bostr.10998s0001, Bostr.11214s0001, Bostr.11568s0021, Bostr.11793s0040, Bostr.11793s0050, Bostr.11793s0051, Bostr.12302s0039, Bostr.12302s0123, Bostr.12302s0129, Bostr.12302s0141,
Bostr.12302s0154, Bostr.12645s0007, Bostr.12645s0008, Bostr.12645s0010, Bostr.12645s0016, Bostr.12659s0065, Bostr.12659s0144, Bostr.12659s0233, Bostr.12659s0344, Bostr.12659s0345, Bostr.12659s0397, Bostr.12722s0016, Bostr.12938s0002, Bostr.13083s0031, Bostr.13083s0046, Bostr.13083s0047, Bostr.13129s0001, Bostr.13129s0054, Bostr.13129s0070, Bostr.13129s0076, Bostr.13129s0077, Bostr.13129s0097, Bostr.13129s0098, Bostr.13129s0201, Bostr.13129s0208,
Bostr.13129s0254, Bostr.13129s0284, Bostr.13129s0295, Bostr.13129s0411, Bostr.13129s0420, Bostr.13129s0442, Bostr.13129s0444, Bostr.13129s0445, Bostr.13129s0494, Bostr.13158s0006, Bostr.13158s0008, Bostr.13158s0031, Bostr.13158s0065, Bostr.13158s0068, Bostr.13158s0074, Bostr.13158s0092, Bostr.13158s0100, Bostr.13158s0124, Bostr.13158s0136, Bostr.13158s0151, Bostr.13158s0163, Bostr.13158s0186, Bostr.13158s0211, Bostr.13158s0227, Bostr.13158s0228,
Bostr.13158s0230, Bostr.13158s0236, Bostr.13158s0240, Bostr.13158s0252, Bostr.13158s0253, Bostr.13158s0284, Bostr.13158s0289, Bostr.13158s0327, Bostr.13158s0353, Bostr.13158s0354, Bostr.13175s0030, Bostr.13175s0033, Bostr.13175s0034, Bostr.13175s0042, Bostr.13175s0047, Bostr.13175s0107, Bostr.13175s0108, Bostr.13404s0046, Bostr.13404s0058, Bostr.13404s0059, Bostr.13404s0071, Bostr.13671s0003, Bostr.13671s0038, Bostr.13671s0078, Bostr.13671s0104,
Bostr.13671s0128, Bostr.13671s0137, Bostr.13671s0150, Bostr.13671s0151, Bostr.13671s0271, Bostr.13671s0312, Bostr.13671s0321, Bostr.13671s0356, Bostr.13671s0468, Bostr.14419s0008, Bostr.14477s0001, Bostr.14511s0001, Bostr.14547s0007, Bostr.14547s0018, Bostr.1460s0032, Bostr.1460s0043, Bostr.1460s0058, Bostr.1460s0059, Bostr.1460s0095, Bostr.1460s0103, Bostr.1460s0199, Bostr.15654s0006, Bostr.15654s0008, Bostr.15654s0010, Bostr.15654s0067,
Bostr.15697s0121, Bostr.15697s0136, Bostr.15697s0170, Bostr.15697s0171, Bostr.15697s0314, Bostr.15697s0352, Bostr.15697s0382, Bostr.15697s0419, Bostr.15697s0438, Bostr.15697s0458, Bostr.15774s0056, Bostr.15774s0099, Bostr.15774s0117, Bostr.15774s0125, Bostr.15774s0136, Bostr.15774s0142, Bostr.15774s0216, Bostr.15774s0255, Bostr.16335s0020, Bostr.16335s0039, Bostr.16335s0050, Bostr.16457s0001, Bostr.17016s0021, Bostr.17584s0023, Bostr.18351s0023,
Bostr.18351s0044, Bostr.18351s0096, Bostr.18351s0106, Bostr.18351s0118, Bostr.18351s0121, Bostr.18351s0139, Bostr.18351s0219, Bostr.18351s0238, Bostr.18351s0314, Bostr.18351s0317, Bostr.18351s0335, Bostr.18351s0341, Bostr.18351s0362, Bostr.18351s0376, Bostr.18351s0431, Bostr.18473s0037, Bostr.18473s0102, Bostr.18473s0145, Bostr.18473s0158, Bostr.18473s0276, Bostr.18473s0391, Bostr.19424s0063, Bostr.19424s0080, Bostr.19424s0227, Bostr.19424s0230,
Bostr.19424s0244, Bostr.19424s0277, Bostr.19424s0306, Bostr.19424s0311, Bostr.19424s0336, Bostr.19424s0480, Bostr.19424s0491, Bostr.19424s0495, Bostr.19424s0522, Bostr.19424s0535, Bostr.19424s0562, Bostr.19424s0622, Bostr.19424s0645, Bostr.19424s0706, Bostr.19424s0777, Bostr.19424s0841, Bostr.19424s0936, Bostr.19424s1012, Bostr.19424s1041, Bostr.19424s1155, Bostr.19427s0010, Bostr.19427s0018, Bostr.19427s0040, Bostr.19766s0001, Bostr.20055s0014,
Bostr.20055s0015, Bostr.20129s0012, Bostr.20129s0108, Bostr.20129s0150, Bostr.20129s0169, Bostr.20129s0188, Bostr.20129s0267, Bostr.20129s0270, Bostr.20129s0325, Bostr.20129s0339, Bostr.20129s0356, Bostr.20129s0386, Bostr.20129s0430, Bostr.20129s0480, Bostr.20129s0484, Bostr.2021s0045, Bostr.20311s0002, Bostr.20505s0027, Bostr.20505s0069, Bostr.20505s0070, Bostr.20505s0178, Bostr.20505s0188, Bostr.2066s0001, Bostr.20773s0001, Bostr.20903s0181,
Bostr.20968s0003, Bostr.2128s0012, Bostr.2128s0038, Bostr.2128s0045, Bostr.2128s0120, Bostr.2128s0124, Bostr.21554s0006, Bostr.21554s0016, Bostr.21554s0018, Bostr.21794s0002, Bostr.2199s0040, Bostr.2199s0056, Bostr.22157s0010, Bostr.22157s0057, Bostr.22157s0074, Bostr.22157s0077, Bostr.22157s0081, Bostr.22157s0114, Bostr.22157s0132, Bostr.22157s0170, Bostr.22252s0018, Bostr.22252s0057, Bostr.22252s0085, Bostr.22252s0086, Bostr.22252s0099,
Bostr.22252s0111, Bostr.22252s0112, Bostr.22252s0132, Bostr.22252s0156, Bostr.22252s0157, Bostr.22252s0224, Bostr.22252s0254, Bostr.22252s0280, Bostr.22252s0305, Bostr.22252s0342, Bostr.23447s0001, Bostr.23794s0036, Bostr.23794s0046, Bostr.23794s0058, Bostr.23794s0062, Bostr.23794s0071, Bostr.23794s0078, Bostr.23794s0127, Bostr.23794s0130, Bostr.23794s0145, Bostr.23794s0146, Bostr.23794s0165, Bostr.23794s0170, Bostr.23794s0172, Bostr.23794s0180,
Bostr.23794s0188, Bostr.23794s0225, Bostr.23794s0255, Bostr.23794s0281, Bostr.23794s0295, Bostr.23794s0314, Bostr.23794s0322, Bostr.23794s0323, Bostr.23794s0335, Bostr.23794s0376, Bostr.23794s0407, Bostr.23794s0412, Bostr.23794s0459, Bostr.23794s0523, Bostr.23794s0597, Bostr.23794s0688, Bostr.23794s0851, Bostr.2392s0008, Bostr.2392s0035, Bostr.2392s0044, Bostr.24399s0003, Bostr.24399s0018, Bostr.24399s0027, Bostr.24399s0046, Bostr.24399s0068,
Bostr.24513s0045, Bostr.24513s0055, Bostr.24513s0070, Bostr.24513s0107, Bostr.24513s0185, Bostr.24513s0187, Bostr.24513s0197, Bostr.24513s0213, Bostr.25004s0001, Bostr.25004s0002, Bostr.25219s0032, Bostr.25219s0132, Bostr.25219s0168, Bostr.25219s0169, Bostr.25219s0183, Bostr.25219s0194, Bostr.25219s0195, Bostr.25219s0208, Bostr.25219s0269, Bostr.25219s0270, Bostr.25219s0303, Bostr.25219s0343, Bostr.25219s0380, Bostr.25219s0403, Bostr.25219s0421,
Bostr.25375s0001, Bostr.25375s0018, Bostr.25375s0035, Bostr.25463s0007, Bostr.25463s0190, Bostr.25463s0224, Bostr.25463s0325, Bostr.25463s0326, Bostr.25463s0327, Bostr.25463s0331, Bostr.25463s0377, Bostr.25463s0398, Bostr.25463s0426, Bostr.25542s0002, Bostr.25542s0024, Bostr.25542s0025, Bostr.25542s0032, Bostr.25542s0063, Bostr.25542s0138, Bostr.25542s0164, Bostr.25542s0213, Bostr.2570s0026, Bostr.2570s0039, Bostr.2570s0040, Bostr.2570s0068,
Bostr.2570s0138, Bostr.2570s0173, Bostr.2570s0192, Bostr.2570s0304, Bostr.2570s0308, Bostr.2570s0313, Bostr.2570s0315, Bostr.25993s0054, Bostr.25993s0061, Bostr.25993s0091, Bostr.25993s0113, Bostr.25993s0144, Bostr.25993s0145, Bostr.25993s0175, Bostr.25993s0269, Bostr.25993s0319, Bostr.25993s0351, Bostr.25993s0364, Bostr.25993s0401, Bostr.25993s0412, Bostr.25993s0497, Bostr.25993s0529, Bostr.25993s0583, Bostr.25993s0584, Bostr.26056s0001,
Bostr.26326s0006, Bostr.26326s0010, Bostr.26326s0022, Bostr.26326s0036, Bostr.26326s0097, Bostr.26326s0124, Bostr.26326s0157, Bostr.26326s0174, Bostr.26527s0017, Bostr.26527s0037, Bostr.26527s0065, Bostr.26527s0077, Bostr.26527s0099, Bostr.26527s0136, Bostr.26527s0142, Bostr.26527s0184, Bostr.26527s0263, Bostr.26527s0293, Bostr.26527s0295, Bostr.26527s0316, Bostr.26527s0324, Bostr.26527s0338, Bostr.26527s0358, Bostr.26527s0372, Bostr.26527s0393,
Bostr.26527s0400, Bostr.26527s0455, Bostr.26675s0015, Bostr.26675s0078, Bostr.26675s0082, Bostr.26675s0177, Bostr.26675s0199, Bostr.26675s0241, Bostr.26675s0254, Bostr.26675s0266, Bostr.26675s0288, Bostr.26675s0297, Bostr.26675s0298, Bostr.26675s0338, Bostr.26675s0412, Bostr.26833s0124, Bostr.26833s0139, Bostr.26833s0161, Bostr.26833s0194, Bostr.26833s0222, Bostr.26833s0281, Bostr.26833s0418, Bostr.26833s0472, Bostr.26833s0569, Bostr.26833s0593,
Bostr.26833s0609, Bostr.26833s0630, Bostr.26833s0657, Bostr.26833s0747, Bostr.26833s0826, Bostr.26833s0830, Bostr.26833s0845, Bostr.26833s0857, Bostr.26833s0913, Bostr.26833s0917, Bostr.26959s0147, Bostr.26959s0246, Bostr.26959s0277, Bostr.26959s0290, Bostr.26959s0313, Bostr.26959s0319, Bostr.26959s0326, Bostr.26959s0372, Bostr.26959s0379, Bostr.26959s0434, Bostr.26959s0439, Bostr.27895s0010, Bostr.27895s0044, Bostr.27895s0059, Bostr.27895s0060,
Bostr.27895s0061, Bostr.27895s0064, Bostr.27895s0083, Bostr.27895s0114, Bostr.27895s0160, Bostr.27895s0172, Bostr.27991s0009, Bostr.27991s0013, Bostr.27991s0023, Bostr.27991s0044, Bostr.27991s0045, Bostr.27991s0064, Bostr.27991s0155, Bostr.27991s0217, Bostr.28243s0021, Bostr.28243s0023, Bostr.28243s0064, Bostr.28625s0019, Bostr.28625s0100, Bostr.28625s0315, Bostr.2902s0064, Bostr.2902s0122, Bostr.2902s0210, Bostr.2902s0223, Bostr.2902s0281,
Bostr.2902s0317, Bostr.2902s0361, Bostr.2902s0402, Bostr.29044s0007, Bostr.29044s0020, Bostr.29044s0120, Bostr.29174s0001, Bostr.29223s0013, Bostr.29223s0043, Bostr.29223s0134, Bostr.29223s0193, Bostr.29223s0195, Bostr.29246s0012, Bostr.29246s0030, Bostr.29246s0033, Bostr.29505s0009, Bostr.29505s0036, Bostr.29514s0058, Bostr.29827s0008, Bostr.29827s0054, Bostr.29827s0100, Bostr.29827s0136, Bostr.29827s0244, Bostr.29827s0282, Bostr.29827s0286,
Bostr.29827s0289, Bostr.29827s0291, Bostr.2983s0103, Bostr.2983s0107, Bostr.2983s0111, Bostr.30057s0005, Bostr.30057s0007, Bostr.30057s0008, Bostr.30057s0009, Bostr.30057s0016, Bostr.30057s0072, Bostr.30057s0084, Bostr.30057s0095, Bostr.30275s0027, Bostr.30275s0070, Bostr.30275s0172, Bostr.30275s0173, Bostr.30275s0239, Bostr.30275s0240, Bostr.30275s0244, Bostr.30275s0254, Bostr.30275s0301, Bostr.30275s0333, Bostr.30275s0335, Bostr.30275s0346,
Bostr.30275s0480, Bostr.30275s0489, Bostr.3053s0015, Bostr.3148s0116, Bostr.3148s0133, Bostr.3148s0151, Bostr.3148s0160, Bostr.3148s0195, Bostr.3148s0196, Bostr.3148s0262, Bostr.3279s0006, Bostr.3288s0017, Bostr.3288s0030, Bostr.3288s0039, Bostr.3288s0056, Bostr.3288s0076, Bostr.3288s0077, Bostr.3288s0163, Bostr.3288s0199, Bostr.3288s0203, Bostr.3288s0212, Bostr.3359s0021, Bostr.3359s0036, Bostr.3640s0009, Bostr.3640s0077,
Bostr.3640s0101, Bostr.3640s0113, Bostr.3640s0135, Bostr.3751s0001, Bostr.3751s0021, Bostr.3877s0014, Bostr.4824s0009, Bostr.4824s0010, Bostr.4824s0029, Bostr.5022s0021, Bostr.5022s0038, Bostr.5022s0039, Bostr.5022s0084, Bostr.5022s0089, Bostr.5022s0131, Bostr.5325s0030, Bostr.5325s0077, Bostr.5325s0108, Bostr.5325s0121, Bostr.5325s0134, Bostr.5325s0143, Bostr.5342s0011, Bostr.5763s0017, Bostr.5763s0019, Bostr.5763s0020,
Bostr.5763s0021, Bostr.6128s0005, Bostr.6192s0004, Bostr.6251s0060, Bostr.6251s0082, Bostr.6251s0102, Bostr.6251s0113, Bostr.6251s0144, Bostr.6251s0157, Bostr.6251s0169, Bostr.6758s0065, Bostr.6758s0083, Bostr.6864s0007, Bostr.6864s0045, Bostr.6864s0087, Bostr.6864s0144, Bostr.6864s0145, Bostr.6864s0148, Bostr.6864s0160, Bostr.6864s0195, Bostr.6864s0246, Bostr.6864s0262, Bostr.6864s0267, Bostr.6864s0268, Bostr.6864s0278,
Bostr.7117s0001, Bostr.7128s0038, Bostr.7128s0091, Bostr.7128s0125, Bostr.7128s0153, Bostr.7128s0179, Bostr.7128s0187, Bostr.7128s0188, Bostr.7128s0189, Bostr.7128s0253, Bostr.7128s0380, Bostr.7128s0438, Bostr.7128s0443, Bostr.7128s0472, Bostr.7128s0512, Bostr.7128s0612, Bostr.7128s0617, Bostr.7128s0691, Bostr.7128s0702, Bostr.7200s0007, Bostr.7200s0014, Bostr.7200s0032, Bostr.7200s0062, Bostr.7200s0122, Bostr.7200s0124,
Bostr.7200s0166, Bostr.7305s0019, Bostr.7305s0038, Bostr.7305s0073, Bostr.7305s0078, Bostr.7305s0086, Bostr.7305s0087, Bostr.7365s0003, Bostr.7365s0008, Bostr.7554s0001, Bostr.7867s0214, Bostr.7867s0227, Bostr.7867s0228, Bostr.7867s0233, Bostr.7867s0263, Bostr.7867s0343, Bostr.7867s0461, Bostr.7867s0546, Bostr.7867s0554, Bostr.7867s0626, Bostr.7867s0681, Bostr.7867s0749, Bostr.7867s0762, Bostr.7867s0786, Bostr.7867s0819,
Bostr.7867s0845, Bostr.7867s0854, Bostr.7867s0862, Bostr.7867s0877, Bostr.7867s0957, Bostr.7867s0989, Bostr.7867s1018, Bostr.7867s1050, Bostr.7867s1054, Bostr.7867s1056, Bostr.7867s1136, Bostr.7867s1187, Bostr.7867s1351, Bostr.7867s1359, Bostr.7867s1492, Bostr.7867s1495, Bostr.7867s1501, Bostr.7867s1572, Bostr.7867s1609, Bostr.7867s1616, Bostr.7886s0001, Bostr.7903s0026, Bostr.7903s0081, Bostr.8169s0024, Bostr.8169s0050,
Bostr.8459s0001, Bostr.8705s0005, Bostr.8819s0007, Bostr.8819s0035, Bostr.8819s0043, Bostr.8819s0098, Bostr.8819s0099, Bostr.8819s0119, Bostr.8819s0122, Bostr.9017s0004, Bostr.9345s0016, Bostr.9345s0034, Bostr.9345s0037, Bostr.9600s0006, Bostr.9638s0061

Regulon: Bostr.3288s0094 targets
